Biotin metabolism - Pseudomonas eucalypticola
KEGG pathway pez00780
Organism: Pseudomonas eucalypticola (Prokaryotes > Bacteria > other Gammaproteobacteria > Pseudomonas)
Derived from the reference map by orthology, which does not show that the pathway is active here.
Class: Metabolism > Metabolism of cofactors and vitamins

Biotin (vitamin H or vitamin B7) is the essential cofactor of biotin-dependent carboxylases, such as pyruvate carboxylase and acetyl-CoA carboxylase. Mammals cannot synthesize biotin, while in bacteria, fungi, and plants it is synthesized from pimelate thioester through different pathways. In E. coli and many organisms, pimelate thioester is derived from malonyl-ACP. The pathway starts with the methylation to malonyl-ACP methyl ester, followed by the fatty acid chain elongation cycle to form pimeloyl-ACP methyl ester, which is then demethylated to form pimeloyl-ACP. Pimeloyl-ACP is converted to biotin through the final four steps in the biotin bicyclic ring assembly, which are conserved among biotin-producing organisms. In B. subtilis, biotin is derived from pimeloyl-ACP formed by oxidative cleavage of long-chain acyl-ACPs. Some bacteria synthesize biotin from pimeloyl-CoA derived from pimelate. Biotin is covalently attached to biotin-dependent carboxylase by biotin protein ligase, also known as holocarboxylase synthase in mammals, to form an active holocarboxylase. After degradation of the biotinylated carboxylase into biocytin, it is further degraded by biotinidase to release free biotin, which is recycled in holocarboxylase synthesis. Biotin is catabolized by beta-oxidation of the valeric acid side chain or oxidation of sulfur in the heterocyclic ring.

## Pimeloyl-ACP biosynthesis, BioC-BioH pathway, malonyl-ACP => pimeloyl-ACP (module M00572, complete in this genome)
Step 1: Malonyl-[acyl-carrier protein] => Malonyl-[acp] methyl ester. S-Adenosyl-L-methionine + Malonyl-[acyl-carrier protein] <=> S-Adenosyl-L-homocysteine + Malonyl-[acp] methyl ester (R09543, EC 2.1.1.197). Catalysed by malonyl-CoA O-methyltransferase: bioC (HWQ56_26440).
Step 2: Malonyl-[acp] methyl ester => 3-Ketoglutaryl-[acp] methyl ester. Malonyl-[acp] methyl ester + Malonyl-[acyl-carrier protein] <=> 3-Ketoglutaryl-[acp] methyl ester + CO2 + Acyl-carrier protein (R10115, EC 2.3.1.179, 2.3.1.41). Catalysed by 3-oxoacyl-[acyl-carrier-protein] synthase I: fabB (HWQ56_08765); 3-oxoacyl-[acyl-carrier-protein] synthase II: fabF (HWQ56_20660), fabF (HWQ56_21270).
Step 3: 3-Ketoglutaryl-[acp] methyl ester => 3-Hydroxyglutaryl-[acp] methyl ester. 3-Ketoglutaryl-[acp] methyl ester + NADPH + H+ <=> 3-Hydroxyglutaryl-[acp] methyl ester + NADP+ (R10116, EC 1.1.1.100). Catalysed by 3-oxoacyl-[acyl-carrier protein] reductase: HWQ56_03355, HWQ56_10510, HWQ56_13460, fabG (HWQ56_20670), HWQ56_21035.
Step 4: 3-Hydroxyglutaryl-[acp] methyl ester => Enoylglutaryl-[acp] methyl ester. 3-Hydroxyglutaryl-[acp] methyl ester <=> Enoylglutaryl-[acp] methyl ester + H2O (R10117, EC 4.2.1.59). Catalysed by 3-hydroxyacyl-[acyl-carrier-protein] dehydratase: fabZ (HWQ56_22085).
Step 5: Enoylglutaryl-[acp] methyl ester => Glutaryl-[acp] methyl ester. Enoylglutaryl-[acp] methyl ester + NADPH + H+ <=> Glutaryl-[acp] methyl ester + NADP+ (R10118, EC 1.3.1.10). Catalysed by enoyl-[acyl-carrier protein] reductase I: HWQ56_21055.
Step 6: Glutaryl-[acp] methyl ester => 3-Ketopimeloyl-[acp] methyl ester. Glutaryl-[acp] methyl ester + Malonyl-[acyl-carrier protein] <=> 3-Ketopimeloyl-[acp] methyl ester + CO2 + Acyl-carrier protein (R10119, EC 2.3.1.179, 2.3.1.41). Catalysed by 3-oxoacyl-[acyl-carrier-protein] synthase I: fabB; 3-oxoacyl-[acyl-carrier-protein] synthase II: fabF.
Step 7: 3-Ketopimeloyl-[acp] methyl ester => 3-Hydroxypimeloyl-[acp] methyl ester. 3-Ketopimeloyl-[acp] methyl ester + NADPH + H+ <=> 3-Hydroxypimeloyl-[acp] methyl ester + NADP+ (R10120, EC 1.1.1.100). Catalysed by 3-oxoacyl-[acyl-carrier protein] reductase: HWQ56_03355, HWQ56_10510, HWQ56_13460, fabG, HWQ56_21035.
Step 8: 3-Hydroxypimeloyl-[acp] methyl ester => Enoylpimeloyl-[acp] methyl ester. 3-Hydroxypimeloyl-[acp] methyl ester <=> Enoylpimeloyl-[acp] methyl ester + H2O (R10121, EC 4.2.1.59). Catalysed by 3-hydroxyacyl-[acyl-carrier-protein] dehydratase: fabZ.
Step 9: Enoylpimeloyl-[acp] methyl ester => Pimeloyl-[acyl-carrier protein] methyl ester. Enoylpimeloyl-[acp] methyl ester + NADPH + H+ <=> Pimeloyl-[acyl-carrier protein] methyl ester + NADP+ (R10122, EC 1.3.1.10). Catalysed by enoyl-[acyl-carrier protein] reductase I: HWQ56_21055.
Step 10: Pimeloyl-[acyl-carrier protein] methyl ester => Pimeloyl-[acyl-carrier protein]. Pimeloyl-[acyl-carrier protein] methyl ester + H2O <=> Pimeloyl-[acyl-carrier protein] + Methanol (R09725, EC 3.1.1.85). Catalysed by pimeloyl-[acyl-carrier protein] methyl ester esterase: HWQ56_26445.

## Biotin biosynthesis, pimeloyl-ACP/CoA => biotin (module M00123, complete in this genome)
Step 1: Pimeloyl-[acyl-carrier protein] => 8-Amino-7-oxononanoate. Pimeloyl-[acyl-carrier protein] + L-Alanine <=> 8-Amino-7-oxononanoate + Acyl-carrier protein + CO2 (R10124, EC 2.3.1.47). Catalysed by 8-amino-7-oxononanoate synthase: bioF (HWQ56_26450).
Step 2: New starting compound: Pimeloyl-CoA => 8-Amino-7-oxononanoate. Pimeloyl-CoA + L-Alanine <=> 8-Amino-7-oxononanoate + CoA + CO2 (R03210, EC 2.3.1.47). Catalysed by 8-amino-7-oxononanoate synthase: bioF.
Step 3: 8-Amino-7-oxononanoate => 7,8-Diaminononanoate. S-Adenosyl-L-methionine + 8-Amino-7-oxononanoate <=> S-Adenosyl-4-methylthio-2-oxobutanoate + 7,8-Diaminononanoate (R03231, EC 2.6.1.62). Catalysed by adenosylmethionine---8-amino-7-oxononanoate aminotransferase: HWQ56_26950.
Step 4: 7,8-Diaminononanoate => Dethiobiotin. ATP + 7,8-Diaminononanoate + CO2 <=> ADP + Orthophosphate + Dethiobiotin (R03182, EC 6.3.3.3). Catalysed by dethiobiotin synthetase: bioD (HWQ56_26435).
Step 5: Dethiobiotin => Biotin. Dethiobiotin + Sulfur donor + 2 S-Adenosyl-L-methionine + 2 e- + 2 H+ <=> Biotin + 2 L-Methionine + 2 5'-Deoxyadenosine (R01078, EC 2.8.1.6). Catalysed by biotin synthase: bioB (HWQ56_26455).

## Further reactions
8-Amino-7-(carboxyamino)nonanoate => Dethiobiotin. 8-Amino-7-(carboxyamino)nonanoate + ATP <=> Dethiobiotin + ADP + Orthophosphate (R12934, EC 6.3.3.3). Catalysed by dethiobiotin synthetase: bioD.
Biotin => Biotinyl-5'-AMP. ATP + Biotin <=> Diphosphate + Biotinyl-5'-AMP (R01074, EC 6.3.4.15). Catalysed by BirA family transcriptional regulator, biotin operon repressor / biotin---[acetyl-CoA-carboxylase] ligase: birA (HWQ56_25990).
Biotinyl-5'-AMP => Holo-[carboxylase]. Biotinyl-5'-AMP + Apo-[carboxylase] <=> AMP + Holo-[carboxylase] (R05145, EC 6.3.4.15). Catalysed by BirA family transcriptional regulator, biotin operon repressor / biotin---[acetyl-CoA-carboxylase] ligase: birA.

## Compounds on the reference map, across all species
L-Lysine; Urea; Biotin; 7,8-Diaminononanoate; Pimeloyl-CoA; 8-Amino-7-oxononanoate; Malonyl-[acyl-carrier protein]; Biotinyl-CoA; Dethiobiotin; Pimelate; Biocytin; Biotinyl-5'-AMP; Holo-[carboxylase]; Malonyl-[acp] methyl ester; Pimeloyl-[acyl-carrier protein]; Pimeloyl-[acyl-carrier protein] methyl ester; 3-Ketoglutaryl-[acp] methyl ester; 3-Hydroxyglutaryl-[acp] methyl ester; Enoylglutaryl-[acp] methyl ester; Glutaryl-[acp] methyl ester; 3-Ketopimeloyl-[acp] methyl ester; 3-Hydroxypimeloyl-[acp] methyl ester; Enoylpimeloyl-[acp] methyl ester; Bisnorbiotin; Tetranorbiotin; Biotin sulfoxide; Biotin sulfone; Long-chain acyl-[acyl-carrier protein]; 8-Amino-7-(carboxyamino)nonanoate

## Modules complete in this genome
Biotin biosynthesis, pimeloyl-ACP/CoA => biotin (M00123)
Pimeloyl-ACP biosynthesis, BioC-BioH pathway, malonyl-ACP => pimeloyl-ACP (M00572)

## Related pathways
Fatty acid biosynthesis; Lysine degradation
